Pantothenate/CoA biosynthesis in Microcystis aeruginosa NIES-843

Genome GCF_000010625.1 (Cyanobacteriota); 6 of 13 orthologous groups present.

- PanB, Ketopantoate hydroxymethyltransferase (COG0413; EC 2.1.2.11): MAE_RS24090 (WP_002771218.1, 255 aa)
- PanD, Aspartate 1-decarboxylase (COG0853; EC 4.1.1.11): MAE_RS16110 (WP_012266525.1, 139 aa)
- PanC, Pantothenate synthetase (pantoate--beta-alanine ligase, AMP-forming) (COG0414; EC 6.3.2.1): MAE_RS23610 (WP_041804340.1, 513 aa)
- CoaBC, Phosphopantothenoylcysteine synthetase (COG0452; EC 4.1.1.36;EC 6.3.2.5): MAE_RS19625 (WP_012267123.1, 419 aa)
- CoaD, Phosphopantetheine adenylyltransferase (COG0669; EC 2.7.7.3): MAE_RS03025 (WP_002758057.1, 157 aa)
- CoaE, Dephospho-CoA kinase (COG0237; EC 2.7.1.24): MAE_RS13590 (WP_012266102.1, 199 aa)
Not found in this genome: PanE (COG1893), GadA (COG0076), aPPS (COG1701), CoaA (COG1072), PanK (COG5146), PoK (COG1829), CAB4 (COG1019)
